Phenylalanine metabolism in unclassified Lachnospiraceae (metagenomic species pangenome msp_0480)
Subsystem of Gut microbiome atlas model msp_0480, a genome-scale metabolic model of unclassified Lachnospiraceae (metagenomic species pangenome msp_0480). It holds 5 reactions.
The model file names no subsystems; reactions are grouped by the subsystem or pathway that their identifiers have in BiGG, VMH, KEGG or MetaCyc, so a group may be only a fragment of its pathway.

1. acetaldehyde:NAD+ oxidoreductase (CoA-acetylating), EC 1.2.1.10
   NAD + CoA + Acetaldehyde -> NADH + Acetyl-CoA + H+  (cytosol)

2. L-Phenylalanine:2-oxoglutarate aminotransferase, EC 2.6.1.1, 2.6.1.1, 2.6.1.9, 2.6.1.5, 2.6.1.57, 2.6.1.58, 2.6.1.9
   2-Oxoglutarate + L-Phenylalanine <-> L-Glutamate + Phenylpyruvate  (cytosol)

3. 4-hydroxy-2-oxopentanoate pyruvate-lyase, EC 4.1.3.39
   Pyruvate + Acetaldehyde <-> 4-Hydroxy-2-oxovalerate  (cytosol)

4. Succinyl-CoA:acetyl-CoA C-acyltransferase, EC 2.3.1.16, 2.3.1.174
   CoA + 3-Oxoadipyl-CoA -> Acetyl-CoA + Succinyl-CoA  (cytosol)

5. S-Adenosyl-L-methionine:caffeoyl-CoA 3-O-methyltransferase, EC 2.1.1.104
   S-Adenosyl-L-methionine + Caffeoyl-CoA -> S-Adenosyl-homocysteine + H+ + Feruloyl-CoA  (cytosol)